Organism: Trinickia dabaoshanensis. Proteins placed by automatic annotation (unreviewed entries).

Other members. Genes: C0Z18_04150 (A0A2N7VZF1)

Pathway: protein glycosylation (protein modification) in Trinickia dabaoshanensis.
